Organism: Lachancea thermotolerans CBS 6340. Proteins placed by automatic annotation (unreviewed entries).

Sub-pathway: S-adenosylmethioninamine from S-adenosyl-L-methionine
Step 1 of 1: adenosylmethionine decarboxylase (EC 4.1.1.50). Genes: KLTH0E14058g (C5DIP2)
  S-adenosyl-L-methionine + H(+) = S-adenosyl 3-(methylsulfanyl)propylamine + CO2 [RHEA:15981]

Pathway: S-adenosylmethioninamine biosynthesis (amine and polyamine biosynthesis) in Lachancea thermotolerans CBS 6340.
